Organism: Paludibacterium purpuratum. Proteins placed by automatic annotation (unreviewed entries).

Sub-pathway: D-glycero-alpha-D-manno-heptose 7-phosphate and D-glycero-beta-D-manno-heptose 7-phosphate from sedoheptulose 7-phosphate
Step 1 of 1: D-sedoheptulose-7-phosphate isomerase (EC 5.3.1.28). Genes: gmhA (DFP86_104152, A0A4R7B9I7)
  2 D-sedoheptulose 7-phosphate = D-glycero-alpha-D-manno-heptose 7-phosphate + D-glycero-beta-D-manno-heptose 7-phosphate [RHEA:27489]

Pathway: D-glycero-D-manno-heptose 7-phosphate biosynthesis (carbohydrate biosynthesis) in Paludibacterium purpuratum.
